Organism: Solilutibacter pythonis. Proteins placed by automatic annotation (unreviewed entries).

Sub-pathway: L-alanine and anthranilate from L-kynurenine
Step 1 of 1: kynureninase (EC 3.7.1.3). Genes: kynU (EBB59_01255, A0A3M2I4D2)
  L-kynurenine + H2O = anthranilate + L-alanine + H(+) [RHEA:16813]
  3-hydroxy-L-kynurenine + H2O = 3-hydroxyanthranilate + L-alanine + H(+) [RHEA:25143]

Pathway: L-kynurenine degradation (amino-acid degradation) in Solilutibacter pythonis.
